Organism: Acetobacter ascendens. Proteins placed by automatic annotation (unreviewed entries).

Sub-pathway: S-adenosylmethioninamine from S-adenosyl-L-methionine
Step 1 of 1: adenosylmethionine decarboxylase (EC 4.1.1.50). Genes: speH (A4S02_13715, A0A1D8QZB0)
  S-adenosyl-L-methionine + H(+) = S-adenosyl 3-(methylsulfanyl)propylamine + CO2 [RHEA:15981]

Pathway: S-adenosylmethioninamine biosynthesis (amine and polyamine biosynthesis) in Acetobacter ascendens.
